ecModel_batch (Yeast-Species-GEMs, ec_Eremothecium_sinecaudum_GEM): Reactions with no subsystem (part 5 of 15)
Organism: Eremothecium sinecaudum
2982 reactions and 502 genes.

844. ATP diffusion (reversible) (r_1660_REV)
   ATP [nucleus] → ATP [cytoplasm]

845. ATP transport (reversible) (r_1661_REV)
   ATP [endoplasmic reticulum] → ATP [cytoplasm]

846. CO2 transport (reversible) (r_1691_REV)
   CO2 [endoplasmic reticulum] → CO2 [cytoplasm]

847. CO2 transport (reversible) (r_1694_REV)
   CO2 [cytoplasm] → CO2 [nucleus]

848. CO2 transport (reversible) (r_1695_REV)
   CO2 [peroxisome] → CO2 [cytoplasm]

849. CO2 transport (reversible) (r_1696_REV)
   CO2 [mitochondrion] → CO2 [cytoplasm]

850. CO2 transport (reversible) (r_1697_REV)
   CO2 [extracellular] → CO2 [cytoplasm]

851. coenzyme A transport (reversible) (r_1698_REV)
   CoA [endoplasmic reticulum] → CoA [cytoplasm]

852. coenzyme A transport (reversible) (r_1699_REV)
   CoA [nucleus] → CoA [cytoplasm]

853. coenzyme A transport (reversible) (r_1700_REV)
   CoA [cytoplasm] → CoA [peroxisome]

854. diphosphate transport (reversible) (r_1747_REV)
   diphosphate [peroxisome] → diphosphate [cytoplasm]

855. GDP transport (reversible) (r_1801_REV)
   GDP [cytoplasm] → GDP [Golgi]

856. GDP transport (reversible) (r_1802_REV)
   GDP [nucleus] → GDP [cytoplasm]

857. H+ diffusion (reversible) (r_1825_REV)
   H+ [endoplasmic reticulum] → H+ [cytoplasm]

858. H+ diffusion (reversible) (r_1826_REV)
   H+ [Golgi] → H+ [cytoplasm]

859. H+ diffusion (reversible) (r_1827_REV)
   H+ [lipid particle] → H+ [cytoplasm]

860. H+ diffusion (reversible) (r_1829_REV)
   H+ [nucleus] → H+ [cytoplasm]

861. H+ diffusion (reversible) (r_1830_REV)
   H+ [peroxisome] → H+ [cytoplasm]

862. H+ diffusion (reversible) (r_1831_REV)
   H+ [vacuole] → H+ [cytoplasm]

863. hydrogen peroxide transport (reversible) (r_1839_REV)
   hydrogen peroxide [nucleus] → hydrogen peroxide [cytoplasm]

864. NADPH transport (reversible) (r_1964_REV)
   NADPH [endoplasmic reticulum] → NADPH [cytoplasm]

865. NH3 transport (reversible) (r_1965_REV)
   ammonium [mitochondrion] → ammonium [cytoplasm]

866. O2 transport (reversible) (r_1977_REV)
   oxygen [endoplasmic reticulum] → oxygen [cytoplasm]

867. O2 transport (reversible) (r_1978_REV)
   oxygen [mitochondrion] → oxygen [cytoplasm]

868. O2 transport (reversible) (r_1979_REV)
   oxygen [cytoplasm] → oxygen [extracellular]

869. O2 transport (reversible) (r_1980_REV)
   oxygen [peroxisome] → oxygen [cytoplasm]

870. phosphate transport (reversible) (r_2008_REV)
   phosphate [vacuole] → phosphate [cytoplasm]
   Genes: PHO91 [YNR013C]

871. pyrophosphate transport (reversible) (r_2032_REV)
   diphosphate [mitochondrion] → diphosphate [cytoplasm]

872. water diffusion (reversible) (r_2094_REV)
   H2O [endoplasmic reticulum] → H2O [cytoplasm]
   Genes: AW171_hschr42688 [A0A0X8HSR2_9SACH]

873. water diffusion (reversible) (r_2095_REV)
   H2O [Golgi] → H2O [cytoplasm]

874. water diffusion (reversible) (r_2096_REV)
   H2O [mitochondrion] → H2O [cytoplasm]

875. water diffusion (reversible) (r_2097_REV)
   H2O [nucleus] → H2O [cytoplasm]

876. water diffusion (reversible) (r_2098_REV)
   H2O [peroxisome] → H2O [cytoplasm]

877. water diffusion (reversible) (r_2099_REV)
   H2O [vacuole] → H2O [cytoplasm]

878. coenzyme A: cytoplasm to LP (reversible) (r_2125_REV)
   CoA [lipid particle] → CoA [cytoplasm]

879. H+ transport, cytoplasm-ER membrane (reversible) (r_3525_REV)
   H+ [endoplasmic reticulum membrane] → H+ [cytoplasm]

880. H2O transport, cytoplasm-ER membrane (reversible) (r_3526_REV)
   H2O [endoplasmic reticulum membrane] → H2O [cytoplasm]
   Genes: AW171_hschr42688 [A0A0X8HSR2_9SACH]

881. CO2 transport, cytoplasm-ER membrane (reversible) (r_3527_REV)
   CO2 [endoplasmic reticulum membrane] → CO2 [cytoplasm]

882. coenzyme A transport, cytoplasm-ER membrane (reversible) (r_3528_REV)
   CoA [endoplasmic reticulum membrane] → CoA [cytoplasm]

883. NADPH transport, cytoplasm-ER membrane (reversible) (r_3529_REV)
   NADPH [endoplasmic reticulum membrane] → NADPH [cytoplasm]

884. O2 transport, cytoplasm-ER membrane (reversible) (r_3531_REV)
   oxygen [endoplasmic reticulum membrane] → oxygen [cytoplasm]

885. NADH transport, cytoplasm-ER membrane (reversible) (r_3532_REV)
   NADH [endoplasmic reticulum membrane] → NADH [cytoplasm]

886. NAD transport, cytoplasm-ER membrane (reversible) (r_3533_REV)
   NAD [endoplasmic reticulum membrane] → NAD [cytoplasm]

887. diphosphate transport, cytoplasm-ER membrane (reversible) (r_3536_REV)
   diphosphate [endoplasmic reticulum membrane] → diphosphate [cytoplasm]

888. phosphate transport, cytoplasm-ER membrane (reversible) (r_3537_REV)
   phosphate [endoplasmic reticulum membrane] → phosphate [cytoplasm]

889. CMP transport, cytoplasm-ER membrane (reversible) (r_3540_REV)
   CMP [endoplasmic reticulum membrane] → CMP [cytoplasm]

890. ATP transport, cytoplasm-ER membrane (reversible) (r_3543_REV)
   ATP [endoplasmic reticulum membrane] → ATP [cytoplasm]

891. AMP transport, cytoplasm-ER membrane (reversible) (r_3544_REV)
   AMP [endoplasmic reticulum membrane] → AMP [cytoplasm]

892. NADPH transport, cytoplasm-lipid particle (reversible) (r_3583_REV)
   NADPH [lipid particle] → NADPH [cytoplasm]

893. ATP transport, cytoplasm-lipid particle (reversible) (r_3585_REV)
   ATP [lipid particle] → ATP [cytoplasm]

894. AMP transport, cytoplasm-lipid particle (reversible) (r_3586_REV)
   AMP [lipid particle] → AMP [cytoplasm]

895. diphosphate transport, cytoplasm-lipid particle (reversible) (r_3587_REV)
   diphosphate [lipid particle] → diphosphate [cytoplasm]

896. H2O transport, cytoplasm-lipid particle (reversible) (r_3596_REV)
   H2O [lipid particle] → H2O [cytoplasm]

897. ATP transport, cytoplasm-cell envelope (reversible) (r_3601_REV)
   ATP [cell envelope] → ATP [cytoplasm]

898. ADP transport, cytoplasm-cell envelope (reversible) (r_3602_REV)
   ADP [cell envelope] → ADP [cytoplasm]

899. H+ transport, cytoplasm-cell envelope (reversible) (r_3603_REV)
   H+ [cell envelope] → H+ [cytoplasm]

900. H2O transport, cytoplasm-cell envelope (reversible) (r_3604_REV)
   H2O [cell envelope] → H2O [cytoplasm]
   Genes: AW171_hschr42688 [A0A0X8HSR2_9SACH]

901. phosphate transport, cytoplasm-cell envelope (reversible) (r_3605_REV)
   phosphate [cell envelope] → phosphate [cytoplasm]
   Genes: AW171_hschr31425 [A0A109UW06_9SACH] or PHO90 [YJL198W] or PHO84 [A0A0X8HRW1_9SACH]

902. H2O transport, cytoplasm-vacuolar membrane (reversible) (r_3648_REV)
   H2O [vacuolar membrane] → H2O [cytoplasm]

903. phosphate transport, cytoplasm-vacuolar membrane (reversible) (r_3649_REV)
   phosphate [vacuolar membrane] → phosphate [cytoplasm]
   Genes: PHO91 [YNR013C]

904. H+ transport, cytoplasm-vacuolar membrane (reversible) (r_3650_REV)
   H+ [vacuolar membrane] → H+ [cytoplasm]

905. ATP transport, cytoplasm-vacuolar membrane (reversible) (r_3651_REV)
   ATP [vacuolar membrane] → ATP [cytoplasm]

906. ADP transport, cytoplasm-vacuolar membrane (reversible) (r_3652_REV)
   ADP [vacuolar membrane] → ADP [cytoplasm]

907. carbon dioxide transport, cytoplasm-vacuolar membrane (reversible) (r_3653_REV)
   CO2 [vacuolar membrane] → CO2 [cytoplasm]

908. H2O transport, cytoplasm-Golgi membrane (reversible) (r_3662_REV)
   H2O [Golgi membrane] → H2O [cytoplasm]

909. phosphate transport, cytoplasm-Golgi membrane (reversible) (r_3663_REV)
   phosphate [Golgi membrane] → phosphate [cytoplasm]

910. H+ transport, cytoplasm-Golgi membrane (reversible) (r_3664_REV)
   H+ [Golgi membrane] → H+ [cytoplasm]

911. carbon dioxide transport, cytoplasm-Golgi membrane (reversible) (r_3665_REV)
   CO2 [Golgi membrane] → CO2 [cytoplasm]

912. ATP transport, cytoplasm-Golgi membrane (reversible) (r_3666_REV)
   ATP [Golgi membrane] → ATP [cytoplasm]

913. ADP transport, cytoplasm-Golgi membrane (reversible) (r_3667_REV)
   ADP [Golgi membrane] → ADP [cytoplasm]

914. H2O transport, cytoplasm-mitochondrial membrane (reversible) (r_3668_REV)
   H2O [mitochondrial membrane] → H2O [cytoplasm]

915. carbon dioxide transport, cytoplasm-mitochondrial membrane (reversible) (r_3669_REV)
   CO2 [mitochondrial membrane] → CO2 [cytoplasm]

916. coenzyme A transport, mitochondrial membrane-cytoplasm (reversible) (r_3680_REV)
   CoA [cytoplasm] → CoA [mitochondrial membrane]
   Genes: LEU5 [A0A0X8HVP0_9SACH]

917. H+ transport, mitochondrion-mitochondrial membrane (reversible) (r_3957_REV)
   H+ [mitochondrial membrane] → H+ [mitochondrion]

918. CMP transport, mitochondrion-mitochondrial membrane (reversible) (r_3959_REV)
   CMP [mitochondrial membrane] → CMP [mitochondrion]
   Genes: RIM2 [A0A0X8HSX4_9SACH]

919. phosphate transport, mitochondrion-mitochondrial membrane (reversible) (r_3961_REV)
   phosphate [mitochondrial membrane] → phosphate [mitochondrion]
   Genes: MIR1 [A0A0X8HT66_9SACH]

920. diphosphate transport, mitochondrion-mitochondrial membrane (reversible) (r_3962_REV)
   diphosphate [mitochondrial membrane] → diphosphate [mitochondrion]

921. Polyphosphate phosphohydrolase (reversible) (r_4333_REV), EC 3.6.1.10, 3.6.1.-, 3.6.1.11
   H+ + 2 phosphate → H2O + polyphosphate  (cytoplasm)
   Genes: PPX1 [A0A0X8HT34_9SACH]

922. Polyphosphate phosphohydrolase (r_4333), EC 3.6.1.10, 3.6.1.-, 3.6.1.11
   H2O + polyphosphate → H+ + 2 phosphate  (cytoplasm)
   Genes: PPX1 [A0A0X8HT34_9SACH]

923. Pyrophosphate transport in via proton symport (reversible) (r_4460_REV)
   diphosphate [cytoplasm] + 2 H+ [cytoplasm] → 2 H+ [extracellular] + diphosphate [extracellular]

924. AMP transport in/out via proton symport (reversible) (r_4463_REV)
   AMP [cytoplasm] + H+ [cytoplasm] → H+ [extracellular] + AMP [extracellular]

925. CMP transport in/out via proton symport (reversible) (r_4466_REV)
   CMP [cytoplasm] + H+ [cytoplasm] → H+ [extracellular] + CMP [extracellular]

926. phosphate transport (reversible) (r_4607_REV)
   phosphate [Golgi] → phosphate [cytoplasm]

927. UDP transport (reversible) (r_4609_REV)
   UDP [Golgi] → UDP [cytoplasm]

928. UDP transport (reversible) (r_4610_REV)
   UDP [nucleus] → UDP [cytoplasm]

929. ATP transport (reversible) (r_4619_REV), EC 2.7.4.6
   ADP [cytoplasm] + ATP [vacuole] → ATP [cytoplasm] + ADP [vacuole]

930. ATP transport (reversible) (r_4624_REV), EC 2.7.4.6
   ADP [cytoplasm] + ATP [endoplasmic reticulum membrane] → ATP [cytoplasm] + ADP [endoplasmic reticulum membrane]

931. Urea amidohydrolase (reversible) (r_4790_REV), EC 3.5.1.5
   2 ammonium + CO2 → 2 H+ + H2O + urea  (cytoplasm)

932. urea hydro-lyase (cyanamide-forming) (r_4210), EC 4.2.1.69
   urea → H2O + Cyanamide  (cytoplasm)
   Genes: DDI2 [YFL061W]

933. urea hydro-lyase (cyanamide-forming) (reversible) (r_4210_REV), EC 4.2.1.69
   H2O + Cyanamide → urea  (cytoplasm)
   Genes: DDI2 [YFL061W]

934. Urea amidohydrolase (r_4790), EC 3.5.1.5
   2 H+ + H2O + urea → 2 ammonium + CO2  (cytoplasm)

935. draw_prot_A0A0X8HQS7
   18.1978 prot_pool → prot_A0A0X8HQS7  (cytoplasm)
   Genes: GNA1 [A0A0X8HQS7_9SACH]

936. draw_prot_A0A0X8HQT7
   32.9423 prot_pool → prot_A0A0X8HQT7  (cytoplasm)
   Genes: COQ5 [A0A0X8HQT7_9SACH]

937. draw_prot_A0A0X8HRB3
   49.4552 prot_pool → prot_A0A0X8HRB3  (cytoplasm)
   Genes: PGK1 [A0A0X8HRB3_9SACH]

938. draw_prot_A0A0X8HRB5
   131.997 prot_pool → prot_A0A0X8HRB5  (cytoplasm)
   Genes: NEO1 [A0A0X8HRB5_9SACH]

939. phosphatidyl-L-serine (1-16:0, 2-16:1) transport, ER membrane-Golgi membrane (No1) (r_3813No1)
   pmet_r_3813 [endoplasmic reticulum membrane] + 1.0288e-10 prot_A0A0X8HRB5 [cytoplasm] → phosphatidyl-L-serine (1-16:0, 2-16:1) [Golgi membrane]
   Genes: NEO1 [A0A0X8HRB5_9SACH]

940. phosphatidyl-L-serine (1-16:0, 2-16:1) transport, ER membrane-Golgi membrane (reversible) (arm) (arm_r_3813_REV)
   phosphatidyl-L-serine (1-16:0, 2-16:1) → pmet_r_3813_REV  (Golgi membrane)
   Genes: NEO1 [A0A0X8HRB5_9SACH] or DNF3 [A0A0X8HUL3_9SACH]

941. phosphatidyl-L-serine (1-16:0, 2-16:1) transport, ER membrane-Golgi membrane (reversible) (No1) (r_3813_REVNo1)
   1.0288e-10 prot_A0A0X8HRB5 [cytoplasm] + pmet_r_3813_REV [Golgi membrane] → phosphatidyl-L-serine (1-16:0, 2-16:1) [endoplasmic reticulum membrane]
   Genes: NEO1 [A0A0X8HRB5_9SACH]

942. phosphatidyl-L-serine (1-16:0, 2-16:1) [endoplasmic reticulum membrane] SLIME rxn (r_3979)
   phosphatidyl-L-serine (1-16:0, 2-16:1) [endoplasmic reticulum membrane] → 0.733964 phosphatidyl-L-serine backbone [endoplasmic reticulum membrane] + 0.256429 C16:0 chain [cytoplasm] + 0.254413 C16:1 chain [cytoplasm]

943. phosphatidyl-L-serine transport, ER membrane-cytoplasm (r_3987)
   phosphatidyl-L-serine backbone [endoplasmic reticulum membrane] → phosphatidyl-L-serine backbone [cytoplasm]

944. phosphatidyl-L-serine transport, ER membrane-cytoplasm (reversible) (r_3987_REV)
   phosphatidyl-L-serine backbone [cytoplasm] → phosphatidyl-L-serine backbone [endoplasmic reticulum membrane]

945. phosphatidyl-L-serine (1-16:0, 2-16:1) transport, ER membrane-mitochondrial membrane (r_3765)
   phosphatidyl-L-serine (1-16:0, 2-16:1) [endoplasmic reticulum membrane] → phosphatidyl-L-serine (1-16:0, 2-16:1) [mitochondrial membrane]

946. phosphatidyl-L-serine (1-16:0, 2-16:1) transport, ER membrane-mitochondrial membrane (reversible) (r_3765_REV)
   phosphatidyl-L-serine (1-16:0, 2-16:1) [mitochondrial membrane] → phosphatidyl-L-serine (1-16:0, 2-16:1) [endoplasmic reticulum membrane]

947. phosphatidyl-L-serine (1-16:0, 2-16:1) transport, ER membrane-vacuolar membrane (r_3845)
   phosphatidyl-L-serine (1-16:0, 2-16:1) [endoplasmic reticulum membrane] → phosphatidyl-L-serine (1-16:0, 2-16:1) [vacuolar membrane]

948. phosphatidyl-L-serine (1-16:0, 2-16:1) transport, ER membrane-vacuolar membrane (reversible) (r_3845_REV)
   phosphatidyl-L-serine (1-16:0, 2-16:1) [vacuolar membrane] → phosphatidyl-L-serine (1-16:0, 2-16:1) [endoplasmic reticulum membrane]

949. phosphatidyl-L-serine (1-16:0, 2-16:1) transport, ER membrane-Golgi membrane (arm) (arm_r_3813)
   phosphatidyl-L-serine (1-16:0, 2-16:1) → pmet_r_3813  (endoplasmic reticulum membrane)
   Genes: NEO1 [A0A0X8HRB5_9SACH] or DNF3 [A0A0X8HUL3_9SACH]

950. phosphatidyl-L-serine (1-16:0, 2-16:1) transport, ER membrane-Golgi membrane (No2) (r_3813No2)
   pmet_r_3813 [endoplasmic reticulum membrane] + 1.0288e-10 prot_A0A0X8HUL3 [cytoplasm] → phosphatidyl-L-serine (1-16:0, 2-16:1) [Golgi membrane]
   Genes: DNF3 [A0A0X8HUL3_9SACH]

951. phosphatidyl-L-serine (1-16:0, 2-16:1) transport, ER membrane-cell envelope (No1) (r_3893No1)
   phosphatidyl-L-serine (1-16:0, 2-16:1) [endoplasmic reticulum membrane] + 1.0288e-10 prot_A0A0X8HRB5 [cytoplasm] → phosphatidyl-L-serine (1-16:0, 2-16:1) [cell envelope]
   Genes: NEO1 [A0A0X8HRB5_9SACH]

952. phosphatidyl-L-serine (1-16:0, 2-16:1) transport, ER membrane-cell envelope (reversible) (No1) (r_3893_REVNo1)
   phosphatidyl-L-serine (1-16:0, 2-16:1) [cell envelope] + 1.0288e-10 prot_A0A0X8HRB5 [cytoplasm] → phosphatidyl-L-serine (1-16:0, 2-16:1) [endoplasmic reticulum membrane]
   Genes: NEO1 [A0A0X8HRB5_9SACH]

953. phosphatidyl-L-serine (1-16:0, 2-16:1) transport, ER membrane-Golgi membrane (reversible) (No2) (r_3813_REVNo2)
   1.0288e-10 prot_A0A0X8HUL3 [cytoplasm] + pmet_r_3813_REV [Golgi membrane] → phosphatidyl-L-serine (1-16:0, 2-16:1) [endoplasmic reticulum membrane]
   Genes: DNF3 [A0A0X8HUL3_9SACH]

954. phosphatidyl-L-serine (1-16:1, 2-16:1) transport, ER membrane-Golgi membrane (No1) (r_3814No1)
   1.0288e-10 prot_A0A0X8HRB5 [cytoplasm] + pmet_r_3814 [endoplasmic reticulum membrane] → phosphatidyl-L-serine (1-16:1, 2-16:1) [Golgi membrane]
   Genes: NEO1 [A0A0X8HRB5_9SACH]

955. phosphatidyl-L-serine (1-16:1, 2-16:1) transport, ER membrane-Golgi membrane (reversible) (arm) (arm_r_3814_REV)
   phosphatidyl-L-serine (1-16:1, 2-16:1) → pmet_r_3814_REV  (Golgi membrane)
   Genes: NEO1 [A0A0X8HRB5_9SACH] or DNF3 [A0A0X8HUL3_9SACH]

956. phosphatidyl-L-serine (1-16:1, 2-16:1) transport, ER membrane-Golgi membrane (reversible) (No1) (r_3814_REVNo1)
   1.0288e-10 prot_A0A0X8HRB5 [cytoplasm] + pmet_r_3814_REV [Golgi membrane] → phosphatidyl-L-serine (1-16:1, 2-16:1) [endoplasmic reticulum membrane]
   Genes: NEO1 [A0A0X8HRB5_9SACH]

957. phosphatidyl-L-serine (1-16:1, 2-16:1) [endoplasmic reticulum membrane] SLIME rxn (r_3980)
   phosphatidyl-L-serine (1-16:1, 2-16:1) [endoplasmic reticulum membrane] → 0.731948 phosphatidyl-L-serine backbone [endoplasmic reticulum membrane] + 0.508826 C16:1 chain [cytoplasm]

958. phosphatidyl-L-serine (1-16:1, 2-16:1) transport, ER membrane-mitochondrial membrane (r_3766)
   phosphatidyl-L-serine (1-16:1, 2-16:1) [endoplasmic reticulum membrane] → phosphatidyl-L-serine (1-16:1, 2-16:1) [mitochondrial membrane]

959. phosphatidyl-L-serine (1-16:1, 2-16:1) transport, ER membrane-mitochondrial membrane (reversible) (r_3766_REV)
   phosphatidyl-L-serine (1-16:1, 2-16:1) [mitochondrial membrane] → phosphatidyl-L-serine (1-16:1, 2-16:1) [endoplasmic reticulum membrane]

960. phosphatidyl-L-serine (1-16:1, 2-16:1) transport, ER membrane-vacuolar membrane (r_3846)
   phosphatidyl-L-serine (1-16:1, 2-16:1) [endoplasmic reticulum membrane] → phosphatidyl-L-serine (1-16:1, 2-16:1) [vacuolar membrane]

961. phosphatidyl-L-serine (1-16:1, 2-16:1) transport, ER membrane-vacuolar membrane (reversible) (r_3846_REV)
   phosphatidyl-L-serine (1-16:1, 2-16:1) [vacuolar membrane] → phosphatidyl-L-serine (1-16:1, 2-16:1) [endoplasmic reticulum membrane]

962. phosphatidyl-L-serine (1-16:1, 2-16:1) transport, ER membrane-Golgi membrane (arm) (arm_r_3814)
   phosphatidyl-L-serine (1-16:1, 2-16:1) → pmet_r_3814  (endoplasmic reticulum membrane)
   Genes: NEO1 [A0A0X8HRB5_9SACH] or DNF3 [A0A0X8HUL3_9SACH]

963. phosphatidyl-L-serine (1-16:1, 2-16:1) transport, ER membrane-Golgi membrane (No2) (r_3814No2)
   1.0288e-10 prot_A0A0X8HUL3 [cytoplasm] + pmet_r_3814 [endoplasmic reticulum membrane] → phosphatidyl-L-serine (1-16:1, 2-16:1) [Golgi membrane]
   Genes: DNF3 [A0A0X8HUL3_9SACH]

964. phosphatidyl-L-serine (1-16:1, 2-16:1) transport, ER membrane-cell envelope (No1) (r_3894No1)
   phosphatidyl-L-serine (1-16:1, 2-16:1) [endoplasmic reticulum membrane] + 1.0288e-10 prot_A0A0X8HRB5 [cytoplasm] → phosphatidyl-L-serine (1-16:1, 2-16:1) [cell envelope]
   Genes: NEO1 [A0A0X8HRB5_9SACH]

965. phosphatidyl-L-serine (1-16:1, 2-16:1) transport, ER membrane-cell envelope (reversible) (No1) (r_3894_REVNo1)
   phosphatidyl-L-serine (1-16:1, 2-16:1) [cell envelope] + 1.0288e-10 prot_A0A0X8HRB5 [cytoplasm] → phosphatidyl-L-serine (1-16:1, 2-16:1) [endoplasmic reticulum membrane]
   Genes: NEO1 [A0A0X8HRB5_9SACH]

966. phosphatidyl-L-serine (1-16:1, 2-16:1) transport, ER membrane-Golgi membrane (reversible) (No2) (r_3814_REVNo2)
   1.0288e-10 prot_A0A0X8HUL3 [cytoplasm] + pmet_r_3814_REV [Golgi membrane] → phosphatidyl-L-serine (1-16:1, 2-16:1) [endoplasmic reticulum membrane]
   Genes: DNF3 [A0A0X8HUL3_9SACH]

967. phosphatidyl-L-serine (1-18:0, 2-16:1) transport, ER membrane-Golgi membrane (No1) (r_3815No1)
   1.0288e-10 prot_A0A0X8HRB5 [cytoplasm] + pmet_r_3815 [endoplasmic reticulum membrane] → phosphatidyl-L-serine (1-18:0, 2-16:1) [Golgi membrane]
   Genes: NEO1 [A0A0X8HRB5_9SACH]

968. phosphatidyl-L-serine (1-18:0, 2-16:1) transport, ER membrane-Golgi membrane (reversible) (arm) (arm_r_3815_REV)
   phosphatidyl-L-serine (1-18:0, 2-16:1) → pmet_r_3815_REV  (Golgi membrane)
   Genes: NEO1 [A0A0X8HRB5_9SACH] or DNF3 [A0A0X8HUL3_9SACH]

969. phosphatidyl-L-serine (1-18:0, 2-16:1) transport, ER membrane-Golgi membrane (reversible) (No1) (r_3815_REVNo1)
   1.0288e-10 prot_A0A0X8HRB5 [cytoplasm] + pmet_r_3815_REV [Golgi membrane] → phosphatidyl-L-serine (1-18:0, 2-16:1) [endoplasmic reticulum membrane]
   Genes: NEO1 [A0A0X8HRB5_9SACH]

970. phosphatidyl-L-serine (1-18:0, 2-16:1) [endoplasmic reticulum membrane] SLIME rxn (r_3981)
   phosphatidyl-L-serine (1-18:0, 2-16:1) [endoplasmic reticulum membrane] → 0.762018 phosphatidyl-L-serine backbone [endoplasmic reticulum membrane] + 0.254413 C16:1 chain [cytoplasm] + 0.284483 C18:0 chain [cytoplasm]

971. phosphatidyl-L-serine (1-18:0, 2-16:1) transport, ER membrane-mitochondrial membrane (r_3767)
   phosphatidyl-L-serine (1-18:0, 2-16:1) [endoplasmic reticulum membrane] → phosphatidyl-L-serine (1-18:0, 2-16:1) [mitochondrial membrane]

972. phosphatidyl-L-serine (1-18:0, 2-16:1) transport, ER membrane-mitochondrial membrane (reversible) (r_3767_REV)
   phosphatidyl-L-serine (1-18:0, 2-16:1) [mitochondrial membrane] → phosphatidyl-L-serine (1-18:0, 2-16:1) [endoplasmic reticulum membrane]

973. phosphatidyl-L-serine (1-18:0, 2-16:1) transport, ER membrane-vacuolar membrane (r_3847)
   phosphatidyl-L-serine (1-18:0, 2-16:1) [endoplasmic reticulum membrane] → phosphatidyl-L-serine (1-18:0, 2-16:1) [vacuolar membrane]

974. phosphatidyl-L-serine (1-18:0, 2-16:1) transport, ER membrane-vacuolar membrane (reversible) (r_3847_REV)
   phosphatidyl-L-serine (1-18:0, 2-16:1) [vacuolar membrane] → phosphatidyl-L-serine (1-18:0, 2-16:1) [endoplasmic reticulum membrane]

975. phosphatidyl-L-serine (1-18:0, 2-16:1) transport, ER membrane-Golgi membrane (arm) (arm_r_3815)
   phosphatidyl-L-serine (1-18:0, 2-16:1) → pmet_r_3815  (endoplasmic reticulum membrane)
   Genes: NEO1 [A0A0X8HRB5_9SACH] or DNF3 [A0A0X8HUL3_9SACH]

976. phosphatidyl-L-serine (1-18:0, 2-16:1) transport, ER membrane-Golgi membrane (No2) (r_3815No2)
   1.0288e-10 prot_A0A0X8HUL3 [cytoplasm] + pmet_r_3815 [endoplasmic reticulum membrane] → phosphatidyl-L-serine (1-18:0, 2-16:1) [Golgi membrane]
   Genes: DNF3 [A0A0X8HUL3_9SACH]

977. phosphatidyl-L-serine (1-18:0, 2-16:1) transport, ER membrane-cell envelope (No1) (r_3895No1)
   phosphatidyl-L-serine (1-18:0, 2-16:1) [endoplasmic reticulum membrane] + 1.0288e-10 prot_A0A0X8HRB5 [cytoplasm] → phosphatidyl-L-serine (1-18:0, 2-16:1) [cell envelope]
   Genes: NEO1 [A0A0X8HRB5_9SACH]

978. phosphatidyl-L-serine (1-18:0, 2-16:1) transport, ER membrane-cell envelope (reversible) (No1) (r_3895_REVNo1)
   phosphatidyl-L-serine (1-18:0, 2-16:1) [cell envelope] + 1.0288e-10 prot_A0A0X8HRB5 [cytoplasm] → phosphatidyl-L-serine (1-18:0, 2-16:1) [endoplasmic reticulum membrane]
   Genes: NEO1 [A0A0X8HRB5_9SACH]

979. phosphatidyl-L-serine (1-18:0, 2-16:1) transport, ER membrane-Golgi membrane (reversible) (No2) (r_3815_REVNo2)
   1.0288e-10 prot_A0A0X8HUL3 [cytoplasm] + pmet_r_3815_REV [Golgi membrane] → phosphatidyl-L-serine (1-18:0, 2-16:1) [endoplasmic reticulum membrane]
   Genes: DNF3 [A0A0X8HUL3_9SACH]

980. phosphatidyl-L-serine (1-18:1, 2-16:1) transport, ER membrane-Golgi membrane (No1) (r_3816No1)
   1.0288e-10 prot_A0A0X8HRB5 [cytoplasm] + pmet_r_3816 [endoplasmic reticulum membrane] → phosphatidyl-L-serine (1-18:1, 2-16:1) [Golgi membrane]
   Genes: NEO1 [A0A0X8HRB5_9SACH]

981. phosphatidyl-L-serine (1-18:1, 2-16:1) transport, ER membrane-Golgi membrane (reversible) (arm) (arm_r_3816_REV)
   phosphatidyl-L-serine (1-18:1, 2-16:1) → pmet_r_3816_REV  (Golgi membrane)
   Genes: NEO1 [A0A0X8HRB5_9SACH] or DNF3 [A0A0X8HUL3_9SACH]

982. phosphatidyl-L-serine (1-18:1, 2-16:1) transport, ER membrane-Golgi membrane (reversible) (No1) (r_3816_REVNo1)
   1.0288e-10 prot_A0A0X8HRB5 [cytoplasm] + pmet_r_3816_REV [Golgi membrane] → phosphatidyl-L-serine (1-18:1, 2-16:1) [endoplasmic reticulum membrane]
   Genes: NEO1 [A0A0X8HRB5_9SACH]

983. phosphatidyl-L-serine (1-18:1, 2-16:1) [endoplasmic reticulum membrane] SLIME rxn (r_3982)
   phosphatidyl-L-serine (1-18:1, 2-16:1) [endoplasmic reticulum membrane] → 0.760002 phosphatidyl-L-serine backbone [endoplasmic reticulum membrane] + 0.254413 C16:1 chain [cytoplasm] + 0.282467 C18:1 chain [cytoplasm]

984. phosphatidyl-L-serine (1-18:1, 2-16:1) transport, ER membrane-mitochondrial membrane (r_3768)
   phosphatidyl-L-serine (1-18:1, 2-16:1) [endoplasmic reticulum membrane] → phosphatidyl-L-serine (1-18:1, 2-16:1) [mitochondrial membrane]

985. phosphatidyl-L-serine (1-18:1, 2-16:1) transport, ER membrane-mitochondrial membrane (reversible) (r_3768_REV)
   phosphatidyl-L-serine (1-18:1, 2-16:1) [mitochondrial membrane] → phosphatidyl-L-serine (1-18:1, 2-16:1) [endoplasmic reticulum membrane]

986. phosphatidyl-L-serine (1-18:1, 2-16:1) transport, ER membrane-vacuolar membrane (r_3848)
   phosphatidyl-L-serine (1-18:1, 2-16:1) [endoplasmic reticulum membrane] → phosphatidyl-L-serine (1-18:1, 2-16:1) [vacuolar membrane]

987. phosphatidyl-L-serine (1-18:1, 2-16:1) transport, ER membrane-vacuolar membrane (reversible) (r_3848_REV)
   phosphatidyl-L-serine (1-18:1, 2-16:1) [vacuolar membrane] → phosphatidyl-L-serine (1-18:1, 2-16:1) [endoplasmic reticulum membrane]

988. phosphatidyl-L-serine (1-18:1, 2-16:1) transport, ER membrane-Golgi membrane (arm) (arm_r_3816)
   phosphatidyl-L-serine (1-18:1, 2-16:1) → pmet_r_3816  (endoplasmic reticulum membrane)
   Genes: NEO1 [A0A0X8HRB5_9SACH] or DNF3 [A0A0X8HUL3_9SACH]

989. phosphatidyl-L-serine (1-18:1, 2-16:1) transport, ER membrane-Golgi membrane (No2) (r_3816No2)
   1.0288e-10 prot_A0A0X8HUL3 [cytoplasm] + pmet_r_3816 [endoplasmic reticulum membrane] → phosphatidyl-L-serine (1-18:1, 2-16:1) [Golgi membrane]
   Genes: DNF3 [A0A0X8HUL3_9SACH]

990. phosphatidyl-L-serine (1-18:1, 2-16:1) transport, ER membrane-cell envelope (No1) (r_3896No1)
   phosphatidyl-L-serine (1-18:1, 2-16:1) [endoplasmic reticulum membrane] + 1.0288e-10 prot_A0A0X8HRB5 [cytoplasm] → phosphatidyl-L-serine (1-18:1, 2-16:1) [cell envelope]
   Genes: NEO1 [A0A0X8HRB5_9SACH]

991. phosphatidyl-L-serine (1-18:1, 2-16:1) transport, ER membrane-cell envelope (reversible) (No1) (r_3896_REVNo1)
   phosphatidyl-L-serine (1-18:1, 2-16:1) [cell envelope] + 1.0288e-10 prot_A0A0X8HRB5 [cytoplasm] → phosphatidyl-L-serine (1-18:1, 2-16:1) [endoplasmic reticulum membrane]
   Genes: NEO1 [A0A0X8HRB5_9SACH]

992. phosphatidyl-L-serine (1-18:1, 2-16:1) transport, ER membrane-Golgi membrane (reversible) (No2) (r_3816_REVNo2)
   1.0288e-10 prot_A0A0X8HUL3 [cytoplasm] + pmet_r_3816_REV [Golgi membrane] → phosphatidyl-L-serine (1-18:1, 2-16:1) [endoplasmic reticulum membrane]
   Genes: DNF3 [A0A0X8HUL3_9SACH]

993. phosphatidyl-L-serine (1-16:0, 2-18:1) transport, ER membrane-Golgi membrane (No1) (r_3817No1)
   1.0288e-10 prot_A0A0X8HRB5 [cytoplasm] + pmet_r_3817 [endoplasmic reticulum membrane] → phosphatidyl-L-serine (1-16:0, 2-18:1) [Golgi membrane]
   Genes: NEO1 [A0A0X8HRB5_9SACH]

994. phosphatidyl-L-serine (1-16:0, 2-18:1) transport, ER membrane-Golgi membrane (reversible) (arm) (arm_r_3817_REV)
   phosphatidyl-L-serine (1-16:0, 2-18:1) → pmet_r_3817_REV  (Golgi membrane)
   Genes: NEO1 [A0A0X8HRB5_9SACH] or DNF3 [A0A0X8HUL3_9SACH]

995. phosphatidyl-L-serine (1-16:0, 2-18:1) transport, ER membrane-Golgi membrane (reversible) (No1) (r_3817_REVNo1)
   1.0288e-10 prot_A0A0X8HRB5 [cytoplasm] + pmet_r_3817_REV [Golgi membrane] → phosphatidyl-L-serine (1-16:0, 2-18:1) [endoplasmic reticulum membrane]
   Genes: NEO1 [A0A0X8HRB5_9SACH]

996. phosphatidyl-L-serine (1-16:0, 2-18:1) [endoplasmic reticulum membrane] SLIME rxn (r_3983)
   phosphatidyl-L-serine (1-16:0, 2-18:1) [endoplasmic reticulum membrane] → 0.762018 phosphatidyl-L-serine backbone [endoplasmic reticulum membrane] + 0.256429 C16:0 chain [cytoplasm] + 0.282467 C18:1 chain [cytoplasm]

997. phosphatidyl-L-serine (1-16:0, 2-18:1) transport, ER membrane-mitochondrial membrane (r_3769)
   phosphatidyl-L-serine (1-16:0, 2-18:1) [endoplasmic reticulum membrane] → phosphatidyl-L-serine (1-16:0, 2-18:1) [mitochondrial membrane]

998. phosphatidyl-L-serine (1-16:0, 2-18:1) transport, ER membrane-mitochondrial membrane (reversible) (r_3769_REV)
   phosphatidyl-L-serine (1-16:0, 2-18:1) [mitochondrial membrane] → phosphatidyl-L-serine (1-16:0, 2-18:1) [endoplasmic reticulum membrane]

999. phosphatidyl-L-serine (1-16:0, 2-18:1) transport, ER membrane-vacuolar membrane (r_3849)
   phosphatidyl-L-serine (1-16:0, 2-18:1) [endoplasmic reticulum membrane] → phosphatidyl-L-serine (1-16:0, 2-18:1) [vacuolar membrane]

1000. phosphatidyl-L-serine (1-16:0, 2-18:1) transport, ER membrane-vacuolar membrane (reversible) (r_3849_REV)
   phosphatidyl-L-serine (1-16:0, 2-18:1) [vacuolar membrane] → phosphatidyl-L-serine (1-16:0, 2-18:1) [endoplasmic reticulum membrane]

1001. phosphatidyl-L-serine (1-16:0, 2-18:1) transport, ER membrane-Golgi membrane (arm) (arm_r_3817)
   phosphatidyl-L-serine (1-16:0, 2-18:1) → pmet_r_3817  (endoplasmic reticulum membrane)
   Genes: NEO1 [A0A0X8HRB5_9SACH] or DNF3 [A0A0X8HUL3_9SACH]

1002. phosphatidyl-L-serine (1-16:0, 2-18:1) transport, ER membrane-Golgi membrane (No2) (r_3817No2)
   1.0288e-10 prot_A0A0X8HUL3 [cytoplasm] + pmet_r_3817 [endoplasmic reticulum membrane] → phosphatidyl-L-serine (1-16:0, 2-18:1) [Golgi membrane]
   Genes: DNF3 [A0A0X8HUL3_9SACH]

1003. phosphatidyl-L-serine (1-16:0, 2-18:1) transport, ER membrane-cell envelope (No1) (r_3897No1)
   phosphatidyl-L-serine (1-16:0, 2-18:1) [endoplasmic reticulum membrane] + 1.0288e-10 prot_A0A0X8HRB5 [cytoplasm] → phosphatidyl-L-serine (1-16:0, 2-18:1) [cell envelope]
   Genes: NEO1 [A0A0X8HRB5_9SACH]

1004. phosphatidyl-L-serine (1-16:0, 2-18:1) transport, ER membrane-cell envelope (reversible) (No1) (r_3897_REVNo1)
   phosphatidyl-L-serine (1-16:0, 2-18:1) [cell envelope] + 1.0288e-10 prot_A0A0X8HRB5 [cytoplasm] → phosphatidyl-L-serine (1-16:0, 2-18:1) [endoplasmic reticulum membrane]
   Genes: NEO1 [A0A0X8HRB5_9SACH]

1005. phosphatidyl-L-serine (1-16:0, 2-18:1) transport, ER membrane-Golgi membrane (reversible) (No2) (r_3817_REVNo2)
   1.0288e-10 prot_A0A0X8HUL3 [cytoplasm] + pmet_r_3817_REV [Golgi membrane] → phosphatidyl-L-serine (1-16:0, 2-18:1) [endoplasmic reticulum membrane]
   Genes: DNF3 [A0A0X8HUL3_9SACH]

1006. phosphatidyl-L-serine (1-16:1, 2-18:1) transport, ER membrane-Golgi membrane (No1) (r_3818No1)
   1.0288e-10 prot_A0A0X8HRB5 [cytoplasm] + pmet_r_3818 [endoplasmic reticulum membrane] → phosphatidyl-L-serine (1-16:1, 2-18:1) [Golgi membrane]
   Genes: NEO1 [A0A0X8HRB5_9SACH]

1007. phosphatidyl-L-serine (1-16:1, 2-18:1) transport, ER membrane-Golgi membrane (reversible) (arm) (arm_r_3818_REV)
   phosphatidyl-L-serine (1-16:1, 2-18:1) → pmet_r_3818_REV  (Golgi membrane)
   Genes: NEO1 [A0A0X8HRB5_9SACH] or DNF3 [A0A0X8HUL3_9SACH]

1008. phosphatidyl-L-serine (1-16:1, 2-18:1) transport, ER membrane-Golgi membrane (reversible) (No1) (r_3818_REVNo1)
   1.0288e-10 prot_A0A0X8HRB5 [cytoplasm] + pmet_r_3818_REV [Golgi membrane] → phosphatidyl-L-serine (1-16:1, 2-18:1) [endoplasmic reticulum membrane]
   Genes: NEO1 [A0A0X8HRB5_9SACH]

1009. phosphatidyl-L-serine (1-16:1, 2-18:1) [endoplasmic reticulum membrane] SLIME rxn (r_3984)
   phosphatidyl-L-serine (1-16:1, 2-18:1) [endoplasmic reticulum membrane] → 0.760002 phosphatidyl-L-serine backbone [endoplasmic reticulum membrane] + 0.254413 C16:1 chain [cytoplasm] + 0.282467 C18:1 chain [cytoplasm]

1010. phosphatidyl-L-serine (1-16:1, 2-18:1) transport, ER membrane-mitochondrial membrane (r_3770)
   phosphatidyl-L-serine (1-16:1, 2-18:1) [endoplasmic reticulum membrane] → phosphatidyl-L-serine (1-16:1, 2-18:1) [mitochondrial membrane]

1011. phosphatidyl-L-serine (1-16:1, 2-18:1) transport, ER membrane-mitochondrial membrane (reversible) (r_3770_REV)
   phosphatidyl-L-serine (1-16:1, 2-18:1) [mitochondrial membrane] → phosphatidyl-L-serine (1-16:1, 2-18:1) [endoplasmic reticulum membrane]

1012. phosphatidyl-L-serine (1-16:1, 2-18:1) transport, ER membrane-vacuolar membrane (r_3850)
   phosphatidyl-L-serine (1-16:1, 2-18:1) [endoplasmic reticulum membrane] → phosphatidyl-L-serine (1-16:1, 2-18:1) [vacuolar membrane]

1013. phosphatidyl-L-serine (1-16:1, 2-18:1) transport, ER membrane-vacuolar membrane (reversible) (r_3850_REV)
   phosphatidyl-L-serine (1-16:1, 2-18:1) [vacuolar membrane] → phosphatidyl-L-serine (1-16:1, 2-18:1) [endoplasmic reticulum membrane]

1014. phosphatidyl-L-serine (1-16:1, 2-18:1) transport, ER membrane-Golgi membrane (arm) (arm_r_3818)
   phosphatidyl-L-serine (1-16:1, 2-18:1) → pmet_r_3818  (endoplasmic reticulum membrane)
   Genes: NEO1 [A0A0X8HRB5_9SACH] or DNF3 [A0A0X8HUL3_9SACH]

1015. phosphatidyl-L-serine (1-16:1, 2-18:1) transport, ER membrane-Golgi membrane (No2) (r_3818No2)
   1.0288e-10 prot_A0A0X8HUL3 [cytoplasm] + pmet_r_3818 [endoplasmic reticulum membrane] → phosphatidyl-L-serine (1-16:1, 2-18:1) [Golgi membrane]
   Genes: DNF3 [A0A0X8HUL3_9SACH]

1016. phosphatidyl-L-serine (1-16:1, 2-18:1) transport, ER membrane-cell envelope (No1) (r_3898No1)
   phosphatidyl-L-serine (1-16:1, 2-18:1) [endoplasmic reticulum membrane] + 1.0288e-10 prot_A0A0X8HRB5 [cytoplasm] → phosphatidyl-L-serine (1-16:1, 2-18:1) [cell envelope]
   Genes: NEO1 [A0A0X8HRB5_9SACH]

1017. phosphatidyl-L-serine (1-16:1, 2-18:1) transport, ER membrane-cell envelope (reversible) (No1) (r_3898_REVNo1)
   phosphatidyl-L-serine (1-16:1, 2-18:1) [cell envelope] + 1.0288e-10 prot_A0A0X8HRB5 [cytoplasm] → phosphatidyl-L-serine (1-16:1, 2-18:1) [endoplasmic reticulum membrane]
   Genes: NEO1 [A0A0X8HRB5_9SACH]

1018. phosphatidyl-L-serine (1-16:1, 2-18:1) transport, ER membrane-Golgi membrane (reversible) (No2) (r_3818_REVNo2)
   1.0288e-10 prot_A0A0X8HUL3 [cytoplasm] + pmet_r_3818_REV [Golgi membrane] → phosphatidyl-L-serine (1-16:1, 2-18:1) [endoplasmic reticulum membrane]
   Genes: DNF3 [A0A0X8HUL3_9SACH]

1019. phosphatidyl-L-serine (1-18:0, 2-18:1) transport, ER membrane-Golgi membrane (No1) (r_3819No1)
   1.0288e-10 prot_A0A0X8HRB5 [cytoplasm] + pmet_r_3819 [endoplasmic reticulum membrane] → phosphatidyl-L-serine (1-18:0, 2-18:1) [Golgi membrane]
   Genes: NEO1 [A0A0X8HRB5_9SACH]

1020. phosphatidyl-L-serine (1-18:0, 2-18:1) transport, ER membrane-Golgi membrane (reversible) (arm) (arm_r_3819_REV)
   phosphatidyl-L-serine (1-18:0, 2-18:1) → pmet_r_3819_REV  (Golgi membrane)
   Genes: NEO1 [A0A0X8HRB5_9SACH] or DNF3 [A0A0X8HUL3_9SACH]

1021. phosphatidyl-L-serine (1-18:0, 2-18:1) transport, ER membrane-Golgi membrane (reversible) (No1) (r_3819_REVNo1)
   1.0288e-10 prot_A0A0X8HRB5 [cytoplasm] + pmet_r_3819_REV [Golgi membrane] → phosphatidyl-L-serine (1-18:0, 2-18:1) [endoplasmic reticulum membrane]
   Genes: NEO1 [A0A0X8HRB5_9SACH]

1022. phosphatidyl-L-serine (1-18:0, 2-18:1) [endoplasmic reticulum membrane] SLIME rxn (r_3985)
   phosphatidyl-L-serine (1-18:0, 2-18:1) [endoplasmic reticulum membrane] → 0.790072 phosphatidyl-L-serine backbone [endoplasmic reticulum membrane] + 0.284483 C18:0 chain [cytoplasm] + 0.282467 C18:1 chain [cytoplasm]

1023. phosphatidyl-L-serine (1-18:0, 2-18:1) transport, ER membrane-mitochondrial membrane (r_3771)
   phosphatidyl-L-serine (1-18:0, 2-18:1) [endoplasmic reticulum membrane] → phosphatidyl-L-serine (1-18:0, 2-18:1) [mitochondrial membrane]

1024. phosphatidyl-L-serine (1-18:0, 2-18:1) transport, ER membrane-mitochondrial membrane (reversible) (r_3771_REV)
   phosphatidyl-L-serine (1-18:0, 2-18:1) [mitochondrial membrane] → phosphatidyl-L-serine (1-18:0, 2-18:1) [endoplasmic reticulum membrane]

1025. phosphatidyl-L-serine (1-18:0, 2-18:1) transport, ER membrane-vacuolar membrane (r_3851)
   phosphatidyl-L-serine (1-18:0, 2-18:1) [endoplasmic reticulum membrane] → phosphatidyl-L-serine (1-18:0, 2-18:1) [vacuolar membrane]

1026. phosphatidyl-L-serine (1-18:0, 2-18:1) transport, ER membrane-vacuolar membrane (reversible) (r_3851_REV)
   phosphatidyl-L-serine (1-18:0, 2-18:1) [vacuolar membrane] → phosphatidyl-L-serine (1-18:0, 2-18:1) [endoplasmic reticulum membrane]

1027. phosphatidyl-L-serine (1-18:0, 2-18:1) transport, ER membrane-Golgi membrane (arm) (arm_r_3819)
   phosphatidyl-L-serine (1-18:0, 2-18:1) → pmet_r_3819  (endoplasmic reticulum membrane)
   Genes: NEO1 [A0A0X8HRB5_9SACH] or DNF3 [A0A0X8HUL3_9SACH]

1028. phosphatidyl-L-serine (1-18:0, 2-18:1) transport, ER membrane-Golgi membrane (No2) (r_3819No2)
   1.0288e-10 prot_A0A0X8HUL3 [cytoplasm] + pmet_r_3819 [endoplasmic reticulum membrane] → phosphatidyl-L-serine (1-18:0, 2-18:1) [Golgi membrane]
   Genes: DNF3 [A0A0X8HUL3_9SACH]

1029. phosphatidyl-L-serine (1-18:0, 2-18:1) transport, ER membrane-cell envelope (No1) (r_3899No1)
   phosphatidyl-L-serine (1-18:0, 2-18:1) [endoplasmic reticulum membrane] + 1.0288e-10 prot_A0A0X8HRB5 [cytoplasm] → phosphatidyl-L-serine (1-18:0, 2-18:1) [cell envelope]
   Genes: NEO1 [A0A0X8HRB5_9SACH]

1030. phosphatidyl-L-serine (1-18:0, 2-18:1) transport, ER membrane-cell envelope (reversible) (No1) (r_3899_REVNo1)
   phosphatidyl-L-serine (1-18:0, 2-18:1) [cell envelope] + 1.0288e-10 prot_A0A0X8HRB5 [cytoplasm] → phosphatidyl-L-serine (1-18:0, 2-18:1) [endoplasmic reticulum membrane]
   Genes: NEO1 [A0A0X8HRB5_9SACH]

1031. phosphatidyl-L-serine (1-18:0, 2-18:1) transport, ER membrane-Golgi membrane (reversible) (No2) (r_3819_REVNo2)
   1.0288e-10 prot_A0A0X8HUL3 [cytoplasm] + pmet_r_3819_REV [Golgi membrane] → phosphatidyl-L-serine (1-18:0, 2-18:1) [endoplasmic reticulum membrane]
   Genes: DNF3 [A0A0X8HUL3_9SACH]

1032. phosphatidyl-L-serine (1-18:1, 2-18:1) transport, ER membrane-Golgi membrane (No1) (r_3820No1)
   1.0288e-10 prot_A0A0X8HRB5 [cytoplasm] + pmet_r_3820 [endoplasmic reticulum membrane] → phosphatidyl-L-serine (1-18:1, 2-18:1) [Golgi membrane]
   Genes: NEO1 [A0A0X8HRB5_9SACH]

1033. phosphatidyl-L-serine (1-18:1, 2-18:1) transport, ER membrane-Golgi membrane (reversible) (arm) (arm_r_3820_REV)
   phosphatidyl-L-serine (1-18:1, 2-18:1) → pmet_r_3820_REV  (Golgi membrane)
   Genes: NEO1 [A0A0X8HRB5_9SACH] or DNF3 [A0A0X8HUL3_9SACH]

1034. phosphatidyl-L-serine (1-18:1, 2-18:1) transport, ER membrane-Golgi membrane (reversible) (No1) (r_3820_REVNo1)
   1.0288e-10 prot_A0A0X8HRB5 [cytoplasm] + pmet_r_3820_REV [Golgi membrane] → phosphatidyl-L-serine (1-18:1, 2-18:1) [endoplasmic reticulum membrane]
   Genes: NEO1 [A0A0X8HRB5_9SACH]